EMBL GEMs Loktanella tamlensis DSM 26879, a genome-scale metabolic model of Loktanella tamlensis DSM 26879: subsystems with one or two reactions
The model file names no subsystems; reactions are grouped by the subsystem or pathway that their identifiers have in BiGG, VMH, KEGG or MetaCyc, so a group may be only a fragment of its pathway.

- CoA + 3-Oxoadipyl-CoA → Acetyl-CoA + Succinyl-CoA in the cytosol. 3-oxoadipyl-CoA thiolase (EC 2.3.1.174), encoded by WP_090195042.1 or WP_090201759.1.
Subsystem: Benzoate degradation

- 4-Aminobutanal + H2O + NADP+ → 4-Aminobutanoate + 2 H+ + NADPH in the cytosol. 4-Aminobutyraldehyde:NAD+ oxidoreductase (EC 1.2.1.3), encoded by WP_090200187.1.
Subsystem: Urea cycle and metabolism of amino groups

- ATP + CoA + Propionate (n-C3:0) → AMP + Propanoyl-CoA + Diphosphate in the cytosol. Acetyl-CoA synthase (propionate) (EC 6.2.1.17), encoded by WP_090199488.1.
- ATP + Bicarbonate + Propanoyl-CoA → ADP + H+ + (S)-Methylmalonyl-CoA + Phosphate in the cytosol. Propionyl-CoA carboxylase (EC 6.4.1.3), encoded by WP_090196400.1.
Subsystem: Propanoate metabolism

- AMP + Inorganic triphosphate ⇌ ADP + Diphosphate in the cytosol. Adenylate kinase (Inorganic triphosphate) (EC 2.7.4.3), encoded by WP_090194867.1.
- ATP + Ammonium + UTP → ADP + CTP + 2 H+ + Phosphate in the cytosol. CTP synthase  NH3 (EC 6.3.4.2), encoded by WP_090196760.1.
Subsystem: Nucleotide Metabolism

- 5-amino-1-(5-phospho-D-ribosyl)imidazole + ATP + CO2 + H2O → 5-amino-1-(5-phospho-D-ribosyl)imidazole-4-carboxylate + ADP + 2 H+ + Phosphate in the cytosol. Phosphoribosylaminoimidazole carboxylase  ATP dependent, encoded by WP_090195526.1 and WP_090195529.1.
Subsystem: Purine metabolism (De novo)

- 5-amino-1-(5-phospho-D-ribosyl)imidazole + CO2 ⇌ 5-amino-1-(5-phospho-D-ribosyl)imidazole-4-carboxylate + H+ in the cytosol. Phosphoribosylaminoimidazole carboxylase (EC 4.1.1.21), encoded by WP_090195526.1 and WP_090195529.1.
Subsystem: IMP Biosynthesis

- 2-Oxoglutarate + D-Alanine ⇌ D-Glutamate + Pyruvate in the cytosol. D-alanine transaminase (EC 2.6.1.21), encoded by WP_090201822.1.
Subsystem: Stickland Reaction

- D-Glyceraldehyde + H+ + NADPH → Glycerol + NADP+ in the cytosol. Alcohol dehydrogenase  glycerol  NADP (EC 1.1.1.72), encoded by WP_090196249.1 or WP_090200596.1.
- D-Glyceraldehyde + H2O + NAD+ → (R)-Glycerate + 2 H+ + NADH in the cytosol. D-Glyceraldehyde dehydrogenase (EC 1.2.1.3), encoded by WP_090195336.1 or WP_090199236.1 or WP_090200187.1.
Subsystem: Glycerolipid metabolism

- Hydrogen peroxide + Methanol → Formaldehyde + 2 H2O in the cytosol. Peroxidase (multiple substrates) (EC 1.11.1.7), encoded by WP_090201605.1.
- Formaldehyde + H2O + NAD+ → Formate + 2 H+ + NADH in the cytosol. Aldehyde dehydrogenase  formaldehyde  NAD (EC 1.2.1.46), encoded by WP_090195336.1 or WP_090199236.1.
Subsystem: Redox Metabolism

- H2O + NAD+ + Indole 3 acetaldehyde → 2 H+ + NADH + Indole 3 acetate in the cytosol. Aldehyde dehydrogenase (indole-3-acetaldehyde, NAD) (EC 1.2.1.3), encoded by WP_090199236.1.
- 2-Oxoglutarate + L-Tryptophan ⇌ L-Glutamate + Indolepyruvate in the cytosol. Tryptophan transaminase (EC 2.6.1.27), encoded by WP_090195178.1 or WP_090199618.1 or WP_090200392.1 or WP_090201165.1 or WP_090201625.1.
Subsystem: Tryptophan metabolism

- Beta-Alanine + Pyruvate ⇌ L-Alanine + Malonate semialdehyde in the cytosol. B alanine pyruvate aminotransferase (EC 2.6.1.18), no gene assigned.
Subsystem: beta-Alanine metabolism

- Betaine aldehyde + H2O + NAD+ → Glycine betaine + 2 H+ + NADH in the cytosol. Betaine-aldehyde dehydrogenase (EC 1.2.1.8), encoded by WP_090195336.1 or WP_090200301.1.
Subsystem: Glycine, serine and threonine metabolism

- Betaine aldehyde + H2O + NADP+ → Glycine betaine + 2 H+ + NADPH in the cytosol. Betaine-aldehyde dehydrogenase (EC 1.2.1.8), encoded by WP_090200301.1.
- H2O + Choline sulfate → Choline + H+ + Sulfate in the cytosol. CHOLINE-SULFATASE-RXN (EC 3.1.6.6), encoded by WP_090196378.1.
Subsystem: Alternate Carbon and Nitrogen source, Amines and Polyamines Metabolism

- GTP + 3 H2O → Formate + 2 H+ + Diphosphate + 2 5 Diamino 6 hydroxy 4 5 phosphoribosylamino pyrimidine in the cytosol. GTP cyclohydrolase II, encoded by WP_090200197.1 or WP_090200527.1.
- H+ + H2O + 2 5 Diamino 6 hydroxy 4 5 phosphoribosylamino pyrimidine → 5-Amino-6-(5'-phosphoribosylamino)uracil + Ammonium in the cytosol. Diaminohydroxyphosphoribosylaminopyrimidine deaminase, encoded by WP_090199356.1.
Subsystem: Riboflavin metabolism

- FMN + H+ + NADPH → NADP+ + Flavin mononucleotide reduced in the cytosol. FMN reductase  NADPH dependent, no gene assigned.
Subsystem: Membrane bioenergetics

- D-Galactarate [extracellular space] + H+ [extracellular space] ⇌ D-Galactarate [cytosol] + H+ [cytosol]. D-galactarte transport via proton symport, reversible, no gene assigned.
- D-Glucarate [extracellular space] + H+ [extracellular space] ⇌ D-Glucarate [cytosol] + H+ [cytosol]. D-glucarate transport via proton symport, reversible, no gene assigned.
Subsystem: Putative Transporters

- ATP + L-Glutamate + Ammonium → ADP + L-Glutamine + H+ + Phosphate in the cytosol. Glutamine synthetase (EC 6.3.1.2), encoded by WP_090196742.1 or WP_090196747.1 or WP_090198864.1.
- 2-Oxoglutarate + L-Glutamine + H+ + NADPH → 2 L-Glutamate + NADP+ in the cytosol. Glutamate synthase (NADPH) (EC 1.4.1.13), encoded by WP_090200840.1 and WP_090200845.1.
Subsystem: Glutamate metabolism

- Glyoxylate + H+ + NADH → Glycolate + NAD+ in the cytosol. Glycolate dehydrogenase (NAD) (EC 1.1.1.79), encoded by WP_090195835.1 or WP_090195838.1 or WP_090196518.1 or WP_090200076.1.
- Glyoxylate + H+ + NADPH → Glycolate + NADP+ in the cytosol. Glycolate dehydrogenase (NADP) (EC 1.1.1.79), encoded by WP_090195838.1 or WP_090196518.1 or WP_090200076.1.
Subsystem: Glyoxylate Metabolism

- Guanosine + H2O → Guanine + D-Ribose in the cytosol. Gnnuc (EC 3.2.2.8), encoded by WP_090198714.1.
Subsystem: Purine metabolism

- CO2 + H2O ⇌ H+ + Bicarbonate in the cytosol. HCO3 equilibration reaction (EC 4.2.1.1), encoded by WP_090201682.1 (can also be spontaneous).
Subsystem: Butanoate metabolism

- Isocitrate + NAD+ ⇌ 2-Oxoglutarate + CO2 + NADH in the cytosol. Isocitrate dehydrogenase (NAD) (EC 1.1.1.41), encoded by WP_090195863.1.
Subsystem: Citrate cycle (TCA cycle)

- Acetyl-CoA + 20 H+ + 7 Malonyl-CoA + 14 NADPH → 7 CO2 + 8 CoA + 6 H2O + Hexadecanoate (n-C16:0) + 14 NADP+ in the cytosol. B-ketoacyl synthetase (palmitate, n-C16:0) (EC 2.3.1.85), encoded by WP_090198308.1 and WP_090198597.1.
Subsystem: Fatty acid elongation

- H2O + Maltose → 2 D-Glucose in the cytosol. Alpha glucosidase (EC 3.2.1.20), encoded by WP_090196161.1.
Subsystem: Starch and sucrose metabolism

- CoA + NAD+ + Propanal ⇌ H+ + NADH + Propanoyl-CoA in the cytosol. Methylmalonate-semialdehyde dehydrogenase (propanol) (EC 1.2.1.87), encoded by WP_090197395.1.
Subsystem: 1 2 Propanediol Catabolism

- CoA + Malonate semialdehyde + NAD+ → Acetyl-CoA + CO2 + NADH in the cytosol. Methylmalonate-semialdehyde dehydrogenase (malonic semialdehyde) (EC 1.2.1.27), encoded by WP_090197395.1.
Subsystem: Inositol Metabolism

- NAD+ + D-Mannitol → D-Fructose + H+ + NADH in the cytosol. Mannitol dehydrogenase (fructose) (EC 1.1.1.67), no gene assigned.
- NAD+ + D-Mannitol ⇌ H+ + D-Mannose + NADH in the cytosol. Mannitol dehydrogenase (EC 1.1.1.255), no gene assigned.
Subsystem: Mannitol Metabolism

- 3 H+ [cytosol] + NADH [cytosol] + Ubiquinone [cytosol] → NAD+ [cytosol] + 2 H+ [extracellular space] + Ubiquinol [cytosol]. NADH dehydrogenase, encoded by WP_090200358.1.
Subsystem: Energy Metabolism

- H+ + Ammonia ⇌ Ammonium in the cytosol. Ammomnium proton dissociation, spontaneous (no gene).
Subsystem: Other

- ATP + H2O → ADP + H+ + Phosphate in the cytosol. Nucleoside-triphosphatase (ATP) (EC 3.6.4.9), encoded by WP_090195596.1 or WP_090200565.1 or WP_090201221.1.
- ATP + H2O → ADP + H+ + Phosphate in the cytosol. ATP maintenance requirement (EC 3.6.1.15, 3.6.1.3, 3.6.1.5), spontaneous (no gene).
Subsystem: Biomass and maintenance functions

- H2O + Phosphatidyl 1D myo inositol → 1,2-Diacyl-sn-glycerol (dihexadecanoyl, n-C16:0) + H+ + 1D-myo-Inositol 1-phosphate in the cytosol. PLCD, no gene assigned.
Subsystem: Fatty Acid Metabolism

- ATP + Diphosphate → ADP + Inorganic triphosphate in the cytosol. Polyphosphate kinase, encoded by WP_090196447.1 or WP_090197955.1.
- ATP + Phosphate → ADP + Diphosphate in the cytosol. Polyphosphate kinase, encoded by WP_090197955.1.
Subsystem: Respiration

- O2 + Pyridoxine → Hydrogen peroxide + Pyridoxal in the cytosol. Pyridoxine oxidase (EC 1.4.3.5), encoded by WP_090200394.1.
Subsystem: Vitamin B6 metabolism

- 2 Hydrogen peroxide + Pyridoxamine → 2 H2O + Ammonium + 0.5 O2 + Pyridoxal in the cytosol. Pyridoxal oxidase (EC 1.4.3.5), encoded by WP_090200394.1.
Subsystem: Pyridoxine Metabolism

- Pyruvate + L-Serine ⇌ L-Alanine + Hydroxypyruvate in the cytosol. Serine-pyruvate aminotransferase (EC 2.6.1.51), encoded by WP_090199783.1.
Subsystem: Alanine, aspartate and glutamate metabolism

- H+ + NADPH + Succinyl-CoA ⇌ CoA + NADP+ + Succinic semialdehyde in the cytosol. Succinyl-coA reductase (NADPH) (EC 1.2.1.76), encoded by WP_090199693.1.
Subsystem: Oxidoreduction of electron transfer metabolites

- ATP [cytosol] + H2O [cytosol] + Succinate [extracellular space] → ADP [cytosol] + H+ [cytosol] + Phosphate [cytosol] + Succinate [cytosol]. Succinate transport via ABC system, encoded by WP_090201553.1.
Subsystem: SUCC transport

- Succinate [cytosol] + Fumarate [extracellular space] ⇌ Fumarate [cytosol] + Succinate [extracellular space]. Succinate:fumarate antiporter, no gene assigned.
Subsystem: FUM transport

- Hydrogen peroxide + Reduced thioredoxin → 2 H2O + Oxidized thioredoxin in the cytosol. Hydrogen peroxide reductase (thioredoxin) (EC 1.11.1.16), encoded by (WP_090197373.1 and WP_090201075.1) or (WP_090197373.1 and WP_090201443.1).
Subsystem: Cofactor and Prosthetic Group Metabolism

- DUMP + H+ + 5,10-Methylenetetrahydrofolate + NADPH → DTMP + NADP+ + 5,6,7,8-Tetrahydrofolate in the cytosol. Thymidylate synthase (FAD dependent) (EC 2.1.1.148), encoded by WP_090196681.1.
Subsystem: Pyrimidine metabolism

- 2 H+ + H2O + Urea → CO2 + 2 Ammonium in the cytosol. Urease (EC 3.5.1.5), encoded by WP_090199899.1 and WP_090199901.1 and WP_090199903.1.
Subsystem: UREA CYCLE

- ATP [cytosol] + H2O [cytosol] + Urea [periplasm] → ADP [cytosol] + H+ [cytosol] + Phosphate [cytosol] + Urea [cytosol]. Urea transport via ABC system (periplasm), encoded by WP_090198171.1 and WP_090201778.1 and WP_090201779.1 and WP_090201780.1 and WP_090201831.1.
Subsystem: Transport, ABC system